Lysine degradation - Anaerolineaceae bacterium oral taxon 439
KEGG pathway abao00310
Organism: Anaerolineaceae bacterium oral taxon 439 (Prokaryotes > Bacteria > Chloroflexota > unclassified Anaerolineaceae)
Genes are placed on KEGG's reference pathway by orthology. The organism may not use every step.
Class: Metabolism > Amino acid metabolism

## Reactions
  Acetoacetyl-CoA => Acetyl-CoA. 2 Acetyl-CoA <=> CoA + Acetoacetyl-CoA (R00238, EC 2.3.1.9). Catalysed by acetyl-CoA C-acetyltransferase: BEQ56_05250, BEQ56_10120, BEQ56_02385.
  Enzyme N6-(dihydrolipoyl)lysine => Enzyme N6-(lipoyl)lysine. Enzyme N6-(dihydrolipoyl)lysine + NAD+ <=> Enzyme N6-(lipoyl)lysine + NADH + H+ (R07618, EC 1.8.1.4). Catalysed by dihydrolipoyl dehydrogenase: BEQ56_00570.
